L-kynurenine degradation in Exophiala oligosperma

Class: Amino-acid degradation. Proteins placed by automatic annotation (unreviewed entries).

Sub-pathway: L-alanine and anthranilate from L-kynurenine
Step 1 of 1: kynureninase (EC 3.7.1.3). Genes: BNA5 (PV06_01090, A0A0D2DZJ3)
  L-kynurenine + H2O = anthranilate + L-alanine + H(+) [RHEA:16813]
  3-hydroxy-L-kynurenine + H2O = 3-hydroxyanthranilate + L-alanine + H(+) [RHEA:25143]
